Lipoprotein biosynthesis (diacylglyceryl transfer) in Embleya scabrispora

Class: Protein modification. Proteins placed by automatic annotation (unreviewed entries).

Member: phosphatidylglycerol--prolipoprotein diacylglyceryl transferase (EC 2.5.1.145). Genes: lgt (B4N89_22520, A0A1T3P2N5)
  L-cysteinyl-[prolipoprotein] + a 1,2-diacyl-sn-glycero-3-phospho-(1'-sn-glycerol) = an S-1,2-diacyl-sn-glyceryl-L-cysteinyl-[prolipoprotein] + sn-glycerol 1-phosphate + H(+) [RHEA:56712]
